Pyridoxine 5'-phosphate biosynthesis in Marilutibacter maris

Class: Cofactor biosynthesis. Proteins placed by automatic annotation (unreviewed entries).

Sub-pathway: pyridoxine 5'-phosphate from D-erythrose 4-phosphate
Step 3 of 5: phosphoserine transaminase (EC 2.6.1.52). Genes: serC (C9I47_1688, A0A2U9T4E9)
  O-phospho-L-serine + 2-oxoglutarate = 3-phosphooxypyruvate + L-glutamate [RHEA:14329]
  4-(phosphooxy)-L-threonine + 2-oxoglutarate = (R)-3-hydroxy-2-oxo-4-phosphooxybutanoate + L-glutamate [RHEA:16573]
Step 4 of 5: 4-hydroxythreonine-4-phosphate dehydrogenase (EC 1.1.1.262). Genes: pdxA (C9I47_2448, A0A2U9T5T3)
  4-(phosphooxy)-L-threonine + NAD(+) = 3-amino-2-oxopropyl phosphate + CO2 + NADH [RHEA:32275]
Step 5 of 5: pyridoxine 5'-phosphate synthase (EC 2.6.99.2). Genes: pdxJ (C9I47_0013, A0A2U9T8C5)
  3-amino-2-oxopropyl phosphate + 1-deoxy-D-xylulose 5-phosphate = pyridoxine 5'-phosphate + phosphate + 2 H2O + H(+) [RHEA:15265]
